Citrulline biosynthesis

Organism: Vitis vinifera
Source: Plant Reactome R-VVN-1119495; GO: L-citrulline biosynthetic process (GO:0019240)

Inferred computationally, by protein orthology, from the curated rice pathway; names of forms and residue numbers follow that pathway's proteins.

Part of: Amino acid biosynthesis

Steps, following the curated links (steps without a link are placed after those that make their inputs):

Step 1. arginase
Reaction: L-Arg + H2O => L-Orn + Urea
Location: cytosol
Catalyst: Vitvi15g00694, arginase activity (EC 3.5.3.1)
Where:
  L-Arg = L-argininium(1+)
  L-Orn = L-ornithinium(1+)
Next: step 2, step 3
Leads on, in another pathway, to: ornithine carbamoyltransferase (in Proline biosynthesis V (from arginine)); ornithine aminotransferase (in Proline biosynthesis V (from arginine)); Conversion of L-Ornithine to L-citrulline (in Arginine biosynthesis)

Step 2. ornithine aminotransferase (L-glutamate-5-semialdehyde to L-ornithine)
Reaction: L-Glu + L-Glu5S => L-Orn + 2OG
Location: cytosol
Where:
  L-Glu = L-glutamate(1-)
  L-Glu5S = L-glutamic 5-semialdehyde zwitterion
  2OG = 2-oxoglutarate(2-)
Follows, from another pathway: ornithine carbamoyltransferase (in Proline biosynthesis V (from arginine))

Step 3. ornithine carbamoyltransferase (L-ornithine to L-citrulline)
Reaction: L-Orn + CAP => L-Cit + Pi
Location: cytosol
Where:
  CAP = carbamoyl phosphate(2-)
  L-Cit = L-citrulline zwitterion
Follows, from another pathway: Synthesis of L-Ornithine catalyzed by acetyltransferase (in Arginine biosynthesis); Synthesis of L-Ornithine catalyzed by deacetylase (in Arginine biosynthesis); ornithine aminotransferase (in Proline biosynthesis V (from arginine))

Step 4. Glutaminase
Reaction: L-Gln + H2O => L-Glu + NH3
Location: cytosol
Catalyst: glutaminase, glutaminase activity (EC 3.5.1.2)
Where:
  L-Gln = L-glutamine zwitterion
  glutaminase = any of Vitvi04g01611, Vitvi07g04555

Step 5. Proline dehydrogenase
Reaction: FAD + L-Pro => FADH2 + 1PYR-5COOH
Location: mitochondrial matrix
Catalyst: Vitvi14g01283, proline dehydrogenase activity (EC 1.5.5.2)
Where:
  L-Pro = L-proline zwitterion
  1PYR-5COOH = (S)-1-pyrroline-5-carboxylate
Leads on, in another pathway, to: 1-pyrroline-5-carboxylate dehydrogenase (in Proline degradation)

Genes (4): Vitvi04g01611, Vitvi07g04555, Vitvi14g01283, Vitvi15g00694